Menaquinone biosynthesis in Pseudomonas taeanensis MS-3

Class: Quinol/quinone metabolism. Proteins placed by automatic annotation (unreviewed entries).

Sub-pathway: menaquinol from 1,4-dihydroxy-2-naphthoate
Step 2 of 2: demethylmenaquinone methyltransferase (EC 2.1.1.163); 2-methoxy-6-polyprenyl-1,4-benzoquinol methylase (EC 2.1.1.201). Genes: ubiE (TMS3_0105320, A0A0A1YQ79)
  a 2-demethylmenaquinol + S-adenosyl-L-methionine = a menaquinol + S-adenosyl-L-homocysteine + H(+) [RHEA:42640]
  a 2-methoxy-6-(all-trans-polyprenyl)benzene-1,4-diol + S-adenosyl-L-methionine = a 5-methoxy-2-methyl-3-(all-trans-polyprenyl)benzene-1,4-diol + S-adenosyl-L-homocysteine + H(+) [RHEA:28286]
